Pathway: Glutathione metabolism - Tetragenococcus halophilus NBRC 12172
KEGG pathway thl00480
Organism: Tetragenococcus halophilus NBRC 12172 (Prokaryotes > Bacteria > Bacilli > Tetragenococcus)
The steps and any description are KEGG's general ones. This genome's genes are matched to them by orthology.
Class: Metabolism > Metabolism of other amino acids

Glutathione biosynthesis, glutamate => glutathione (module M00118, partly present)
(1) L-Glutamate => gamma-L-Glutamyl-L-cysteine. ATP + L-Glutamate + L-Cysteine <=> ADP + Orthophosphate + gamma-L-Glutamyl-L-cysteine (R00894, EC 6.3.2.2). Catalysed by glutamate---cysteine ligase: gshAB (TEH_22220).
(2) gamma-L-Glutamyl-L-cysteine => Glutathione. ATP + gamma-L-Glutamyl-L-cysteine + Glycine <=> ADP + Orthophosphate + Glutathione (R00497, EC 6.3.2.3). Catalysed by glutamate---cysteine ligase / glutathione synthase: gshAB.

Further reactions
* NADPH + Glutathione disulfide => NADP+ + Glutathione. 2 Glutathione + NADP+ <=> Glutathione disulfide + NADPH + H+ (R00115, EC 1.8.1.7). Catalysed by glutathione reductase (NADPH): gor (TEH_00720), TEH_19060.
* Glutathione => Glutathione disulfide. Hydrogen peroxide + 2 Glutathione <=> Glutathione disulfide + 2 H2O (R00274, EC 1.11.1.9). Catalysed by glutathione peroxidase: gpo (TEH_02660).
* Glutathione => Cys-Gly + L-Glutamate. Glutathione + H2O <=> Cys-Gly + L-Glutamate (R00494, EC 3.4.19.13). Catalysed by gamma-glutamyltranspeptidase / glutathione hydrolase: ggt (TEH_04820).
* Glutathione + L-Amino acid => (5-L-Glutamyl)-L-amino acid + Cys-Gly. Glutathione + L-Amino acid <=> Cys-Gly + (5-L-Glutamyl)-L-amino acid (R01262, EC 2.3.2.2). Catalysed by gamma-glutamyltranspeptidase / glutathione hydrolase: ggt.
* R-S-Glutathione => R-S-Cysteinylglycine + L-Glutamate. R-S-Glutathione + H2O <=> R-S-Cysteinylglycine + L-Glutamate (R03916, EC 2.3.2.2). Catalysed by gamma-glutamyltranspeptidase / glutathione hydrolase: ggt.
* NADP+ => NADPH. 6-Phospho-D-gluconate + NADP+ <=> D-Ribulose 5-phosphate + CO2 + NADPH + H+ (R01528, EC 1.1.1.44). Catalysed by 6-phosphogluconate dehydrogenase: gnd (TEH_09040), TEH_20700.
* NADP+ => NADPH. beta-D-Glucose 6-phosphate + NADP+ <=> D-Glucono-1,5-lactone 6-phosphate + NADPH + H+ (R02736, EC 1.1.1.363, 1.1.1.49). Catalysed by glucose-6-phosphate 1-dehydrogenase: zwf (TEH_07670).
